One subsystem of EMBL GEMs Desulfobulbus japonicus DSM 18378, a genome-scale metabolic model of Desulfobulbus japonicus DSM 18378: 71 reactions and 68 genes.
The model file names no subsystems; reactions are grouped by the subsystem or pathway that their identifiers have in BiGG, VMH, KEGG or MetaCyc, so a group may be only a fragment of its pathway.

1. 5-dehydro-D-gluconate reductase, EC 1.1.1.69
   5-Dehydro-D-gluconate + H+ + NADPH <-> D-Gluconate + NADP+  (cytosol)
   Genes: WP_028579239.1

2. Arabinose-5-phosphate isomerase, EC 5.3.1.13
   D-Ribulose 5-phosphate <-> D-Arabinose 5-phosphate  (cytosol)
   Genes: WP_028579682.1

3. Acetaldehyde:ferredoxin oxidoreductase
   Acetaldehyde + H2O + Ferredoxin (oxidized form 4:2) -> Acetate + 3 H+ + Ferredoxin (reduced form 4:2)  (cytosol)
   Genes: WP_028578998.1

4. Butyraldehyde:ferredoxin oxidoreductase
   Butanal + H2O + Ferredoxin (oxidized form 4:2) <-> Butyrate (n-C4:0) + 3 H+ + Ferredoxin (reduced form 4:2)  (cytosol)
   Genes: WP_028578998.1

5. N-acetylmuramate 6-phosphate hydrolase, EC 4.2.1.126
   N-acetylmuramate 6-phosphate + H2O -> N-Acetyl-D-glucosamine 6-phosphate + D-Lactate  (cytosol)

6. N-acetylmannosamine 6-phosphate epimerase, EC 5.1.3.9
   N-Acetyl-D-mannosamine 6-phosphate <-> N-Acetyl-D-glucosamine 6-phosphate  (cytosol)

7. Alcohol dehydrogenase (methanol), EC 1.1.1.244
   Methanol + NAD+ <-> Formaldehyde + H+ + NADH  (cytosol)
   Genes: WP_028581944.1

8. Alcohol dehydrogenase (glycerol), EC 1.1.1.72
   D-Glyceraldehyde + H+ + NADH <-> Glycerol + NAD+  (cytosol)
   Genes: WP_028578999.1

9. Glycerol kinase, EC 2.7.1.30
   ATP + Glycerol -> ADP + Glycerol 3-phosphate + H+  (cytosol)
   Genes: WP_028579727.1 or WP_028581428.1

10. Glycerol-3-phosphate dehydrogenase (NADP), EC 1.1.1.94
   Glycerol 3-phosphate + NADP+ <-> Dihydroxyacetone phosphate + H+ + NADPH  (cytosol)
   Genes: WP_028580091.1

11. Alkaline phosphatase, EC 3.1.3.2
   Dihydroxyacetone phosphate + H2O -> Dihydroxyacetone + Phosphate  (cytosol)
   Genes: WP_028581339.1 or WP_028582474.1

12. Tagatose-bisphosphate aldolase, EC 4.1.2.40
   D-Tagatose 1,6-biphosphate <-> Dihydroxyacetone phosphate + Glyceraldehyde 3-phosphate  (cytosol)

13. Alcohol dehydrogenase (butanol), EC 1.1.1, 1.1.1.-
   NAD+ + Butanol <-> Butanal + H+ + NADH  (cytosol)
   Genes: WP_028578999.1 or WP_028581944.1

14. Aldehyde dehydrogenase (phenylacetaldehyde, NAD), EC 1.2.1.5
   H2O + NAD+ + Phenylacetaldehyde <-> 2 H+ + NADH + Phenylacetic acid  (cytosol)

15. Phenylacetate-CoA ligase, EC 6.2.1.30
   ATP + CoA + Phenylacetic acid -> AMP + Phenylacetyl-CoA + Diphosphate  (cytosol)
   Genes: WP_028578893.1 or WP_028578899.1 or WP_051308930.1

16. Aldehyde dehydrogenase (acetaldehyde, NAD), EC 1.2.1.5
   Acetaldehyde + H2O + NAD+ -> Acetate + 2 H+ + NADH  (cytosol)
   Genes: WP_028581369.1

17. N-acetyl-D-mannosamine kinase, EC 2.7.1.60
   N-Acetyl-D-mannosamine + ATP -> N-Acetyl-D-mannosamine 6-phosphate + ADP + H+  (cytosol)

18. L-fucose isomerase, EC 5.3.1.3
   D Arabinose <-> D-Ribulose  (cytosol)
   Genes: WP_028581153.1

19. Arginine deiminase, EC 3.5.3.6
   L-Arginine + H2O -> L-Citrulline + Ammonium  (cytosol)
   Genes: WP_028579990.1

20. 3,5-cyclic-nucleotide phosphodiesterase
   H2O + Cyclic diguanosine monophosphate -> H+ + 5-Phosphoguanylyl(3->5)guanosine  (cytosol)
   Genes: WP_028578763.1 or WP_028580045.1 or WP_028580139.1 or WP_028580690.1 or WP_028581206.1 or WP_028581667.1 or WP_028582241.1 or WP_028582656.1 or WP_051309201.1 or WP_051309576.1 or WP_051309674.1 or WP_051309842.1

21. Cytidine hydrolase, EC 3.2.2.8
   Cytidine + H2O -> Cytosine + D-Ribose  (cytosol)

22. Ribokinase, EC 2.7.1.15
   ATP + D-Ribose -> ADP + H+ + Alpha-D-Ribose 5-phosphate  (cytosol)
   Genes: WP_028579719.1

23. Phosphopentomutase, EC 5.4.2, 5.4.2.2, 5.4.2.7
   Alpha-D-Ribose 1-phosphate <-> Alpha-D-Ribose 5-phosphate  (cytosol)
   Genes: WP_028578980.1 or WP_028580753.1

24. D(-)-tartrate dehydratase, EC 4.2.1.81
   D-tartrate -> H2O + Oxaloacetate  (cytosol)
   Genes: WP_028581017.1

25. Beta-fructofuranosidase, EC 3.2.1.26
   H2O + Sucrose 6-phosphate -> D-Fructose + D-Glucose 6-phosphate  (cytosol)
   Genes: WP_028578792.1

26. Hexokinase (D-fructose:ATP), EC 2.7.1.4
   ATP + D-Fructose -> ADP + D-Fructose 6-phosphate + H+  (cytosol)
   Genes: WP_035272765.1

27. Phosphoglucomutase, EC 5.4.2.5
   D-Glucose 1-phosphate <-> D-Glucose 6-phosphate  (cytosol)
   Genes: WP_028578980.1 or WP_028579686.1 or WP_028579947.1 or WP_028580753.1

28. Formyl-CoA Transferase, EC 2.8.3.16
   Formyl-CoA + Oxalate <-> Formate + Oxalyl-CoA  (cytosol)
   Genes: WP_051309325.1

29. Fructose-1-phosphate kinase, EC 2.7.1.56
   ATP + D-Fructose 1-phosphate -> ADP + D-Fructose 1,6-bisphosphate + H+  (cytosol)
   Genes: WP_028579484.1

30. A-galactosidase (melibiose), EC 3.2.1.22
   H2O + Melibiose -> D-Galactose + D-Glucose  (cytosol)

31. Galactokinase, EC 2.7.1.6
   ATP + D-Galactose <-> ADP + Alpha-D-Galactose 1-phosphate + H+  (cytosol)

32. UDPglucose--hexose-1-phosphate uridylyltransferase, EC 2.7.7.12
   Alpha-D-Galactose 1-phosphate + UDPglucose <-> D-Glucose 1-phosphate + UDPgalactose  (cytosol)
   Genes: WP_028582718.1

33. UDPglucose 4-epimerase, EC 5.1.3.2
   UDPglucose <-> UDPgalactose  (cytosol)
   Genes: WP_028580029.1 or WP_028581130.1 or WP_084813487.1

34. Galactitol-1-phosphate dehydrogenase, EC 1.1.1.251, 1.1.1.
   Galactitol 1-phosphate + NAD+ <-> H+ + NADH + D-Tagatose 6-phosphate  (cytosol)

35. Phosphofructokinase, EC 2.7.1.56
   ATP + D-Tagatose 6-phosphate -> ADP + H+ + D-Tagatose 1,6-biphosphate  (cytosol)
   Genes: WP_028578743.1 or WP_028579484.1

36. Glucuronate isomerase (D-glucuronate), EC 5.3.1.12
   D-Glucuronate <-> D-Fructuronate  (cytosol)

37. Mannonate oxidoreductase, EC 1.1.1.57
   D-Mannonate + NAD+ <-> D-Fructuronate + H+ + NADH  (cytosol)
   Genes: WP_028579038.1

38. 3-hydroxyadipyl-CoA dehydrogenase (NAD+), EC 1.1.1.35
   (3S)-3-Hydroxyadipyl-CoA + NAD+ <-> H+ + NADH + 3-Oxoadipyl-CoA  (cytosol)

39. Hydroxypyruvate reductase (NADH), EC 1.1.1.81
   H+ + Hydroxypyruvate + NADH -> (R)-Glycerate + NAD+  (cytosol)
   Genes: WP_028581852.1

40. L-idonate 5-dehydrogenase, EC 1.1.1.366
   5-Dehydro-D-gluconate + H+ + NADH <-> L-Idonate + NAD+  (cytosol)
   Genes: WP_028579240.1

41. L-indonate 5-dehydrogenase (NADP), EC 1.1.1.264
   5-Dehydro-D-gluconate + H+ + NADPH -> L-Idonate + NADP+  (cytosol)
   Genes: WP_028579240.1

42. Ketoinositol reductase
   Myo-Inositol + NADP+ <-> H+ + NADPH + 2-Inosose  (cytosol)
   Genes: WP_035273770.1

43. Lacaldehyde reductase (S-propane-1,2-diol forming), EC 1.1.1.77
   H+ + L-Lactaldehyde + NADH <-> (S)-Propane-1,2-diol + NAD+  (cytosol)
   Genes: WP_028581090.1

44. Propanediol dehydratase, EC 4.2.1.28
   (S)-Propane-1,2-diol -> H2O + Propanal  (cytosol)
   Genes: WP_028581699.1 and WP_028581700.1 and WP_051309591.1

45. Propanal:ferredoxin oxidoreductase
   H2O + Propanal + Ferredoxin (oxidized form 4:2) -> 3 H+ + Propionate (n-C3:0) + Ferredoxin (reduced form 4:2)  (cytosol)
   Genes: WP_028578998.1

46. Acetate-CoA ligase (ADP-forming), EC 6.2.1.13
   ATP + CoA + Propionate (n-C3:0) -> ADP + Phosphate + Propanoyl-CoA  (cytosol)
   Genes: WP_028580267.1

47. Phosphate acetyltransferase, EC 2.3.1.8
   Phosphate + Propanoyl-CoA -> CoA + Propanoyl phosphate  (cytosol)
   Genes: WP_028581019.1

48. Propionate kinase, EC 2.7.2.15
   ADP + Propanoyl phosphate <-> ATP + Propionate (n-C3:0)  (cytosol)
   Genes: WP_028581020.1

49. 2-methylcitrate dehydratase, EC 4.2.1.79
   2-Methylcitrate -> Cis-2-Methylaconitate + H2O  (cytosol)

50. 2-methylisocitrate dehydratase, EC 4.2.1.99
   Cis-2-Methylaconitate + H2O <-> Methylisocitrate  (cytosol)
   Genes: WP_028580172.1

51. Methylmalonyl-CoA mutase
   Succinyl-CoA -> (S)-Methylmalonyl-CoA  (cytosol)
   Genes: WP_028580677.1

52. Methylmalonyl-CoA decarboxylase, EC 4.1.1.9
   H+ + (S)-Methylmalonyl-CoA -> CO2 + Propanoyl-CoA  (cytosol)

53. Methylmalonyl-CoA epimerase, EC 5.1.99.1
   (R)-Methylmalonyl-CoA <-> (S)-Methylmalonyl-CoA  (cytosol)
   Genes: WP_028580678.1

54. Methylmalonyl-CoA mutase, EC 5.4.99.2
   Succinyl-CoA -> (R)-Methylmalonyl-CoA  (cytosol)
   Genes: WP_028580677.1

55. D-mannonate hydrolyase, EC 4.2.1.8
   D-Mannonate -> 2-Dehydro-3-deoxy-D-gluconate + H2O  (cytosol)
   Genes: WP_028579037.1

56. 2-dehydro-3-deoxygluconokinase, EC 2.7.1.45
   2-Dehydro-3-deoxy-D-gluconate + ATP -> 2-Dehydro-3-deoxy-D-gluconate 6-phosphate + ADP + H+  (cytosol)
   Genes: WP_051309663.1

57. Phosphoglycolate phosphatase, EC 3.1.3.18
   2-Phosphoglycolate + H2O -> Glycolate + Phosphate  (cytosol)
   Genes: WP_028579686.1 or WP_028579994.1 or WP_028580197.1 or WP_028581961.1 or WP_028582683.1 or WP_051308949.1

58. Glycolate oxidase
   Glycolate + Menaquinone 8 -> Glyoxylate + Menaquinol 8  (cytosol)
   Genes: WP_028582710.1 and WP_084813783.1

59. Phosphomannomutase, EC 5.4.2.8
   D-Mannose 1-phosphate <-> D-Mannose 6-phosphate  (cytosol)
   Genes: WP_028578980.1 or WP_028580753.1

60. Sucrose hydrolyzing enzyme, EC 3.2.1.48
   H2O + Sucrose -> D-Fructose + D-Glucose  (cytosol)
   Genes: WP_028578792.1

61. Amylomaltase (maltotriose), EC 2.4.1.25
   Maltose + Maltotriose -> D-Glucose + Maltotetraose  (cytosol)
   Genes: WP_084813753.1

62. Amylomaltase (maltotetraose), EC 2.4.1.25
   Maltose + Maltotetraose -> D-Glucose + Maltopentaose  (cytosol)
   Genes: WP_084813753.1

63. Amylomaltase (maltopentaose), EC 2.4.1.25
   Maltose + Maltopentaose -> D-Glucose + Maltohexaose  (cytosol)
   Genes: WP_084813753.1

64. Amylomaltase (maltohexaose), EC 2.4.1.25
   Maltose + Maltohexaose -> D-Glucose + Maltoheptaose  (cytosol)
   Genes: WP_084813753.1

65. Maltooligosyltrehalose synthase (maltoheptaose)
   Maltoheptaose -> Maltopentaosyltrehalose  (cytosol)

66. Maltooligosyltrehalose trehalohydrolase (maltopentaosyltrehalose)
   H2O + Maltopentaosyltrehalose -> Maltopentaose + Trehalose  (cytosol)
   Genes: WP_028581396.1

67. Maltooligosyltrehalose synthase (maltopentaose)
   Maltopentaose -> Maltotriosyltrehalose  (cytosol)

68. Maltooligosyltrehalose trehalohydrolase (maltotriosyltrehalose)
   H2O + Maltotriosyltrehalose -> Maltotriose + Trehalose  (cytosol)
   Genes: WP_028581396.1

69. Maltose trehalose isomerase, EC 5.4.99.16
   Trehalose <-> Maltose  (cytosol)

70. Maltooligosyltrehalose synthase (maltotetraose)
   Maltotetraose -> Maltosyltrehalose  (cytosol)

71. Maltooligosyltrehalose trehalohydrolase (maltosyltrehalose)
   H2O + Maltosyltrehalose -> Maltose + Trehalose  (cytosol)
   Genes: WP_028581396.1

Subsystem: Alternate Carbon Metabolism